Set: KEGG_ORIGIN_RECOGNITION_COMPLEX_SUBUNIT_5
Species: Populus trichocarpa
Database: PlantGSEA
Description: origin recognition complex subunit 5

Genes (1):
Potri.014G085900
